Organism: Mus musculus (translated from human by orthology)
Evidence: text mining, prediction, high-throughput screens or automatic expansion of pathway diagrams; not curated as such by hand

Text-mined or predicted regulation:
- Esr1 (Estrogen receptor) induces transcription of [this gene product] [ExTRI; PMID 18089809]
- Ezh2 (Histone-lysine N-methyltransferase EZH2) induces transcription of [this gene product] [ExTRI; PMID 24002655]
- Kat7 (Histone acetyltransferase KAT7) induces transcription of [this gene product] [ExTRI; PMID 21703227]
- Nkx2-5 (Homeobox protein Nkx-2.5) induces transcription of [this gene product] [ExTRI; PMID 20835911]
- Nr1h2 (Oxysterols receptor LXR-beta) induces transcription of [this gene product] [ExTRI; PMID 15950549]
- Transcription factors without a cited paper, each regulates transcription of [this gene product]: Cebpa, Ctcf, E2f4, Ets1 [PAZAR, DoRothEA confidence D]

Target: Kat2a
Identifier: Q9JHD2
Protein name: Histone acetyltransferase KAT2A